A KEGG organism pathway
Organism: Plutella xylostella (diamondback moth) (Eukaryotes > Animals > Insects > Lepidoptera)
Derived from the reference map by orthology, which does not show that the pathway is active here.

## Reactions
* Imidazole-4-acetaldehyde => Imidazole-4-acetate. Imidazole-4-acetaldehyde + NAD+ + H2O <=> Imidazole-4-acetate + NADH + H+ (R04065, EC 1.2.1.3). Catalysed by aldehyde dehydrogenase (NAD+): 105382838, Aldh (105390940); aldehyde dehydrogenase family 7 member A1: Aldh7A1 (105385639).
* Carnosine => L-Histidine. Carnosine + H2O <=> beta-Alanine + L-Histidine (R01166, EC 3.4.13.18). Catalysed by cytosolic nonspecific dipeptidase: Cndp2 (105392064).
* Carnosine => beta-Alanyl-N(pi)-methyl-L-histidine. S-Adenosyl-L-methionine + Carnosine <=> S-Adenosyl-L-homocysteine + beta-Alanyl-N(pi)-methyl-L-histidine (R02144, EC 2.1.1.22). Catalysed by carnosine N-methyltransferase: LOC105381314 (105381314).

This pathway is Histidine metabolism - Plutella xylostella (diamondback moth).
KEGG pathway pxy00340
Class: Metabolism > Amino acid metabolism
